Biosynthesis of vancomycin group antibiotics in Methylobacterium extorquens (strain ATCC 14718 / DSM 1338 / AM1)
Subsystem of Path2Models BMID000000140508, a genome-scale metabolic model of Methylobacterium extorquens (strain ATCC 14718 / DSM 1338 / AM1). It holds 1 reaction and 8 genes.
The model assigns no subsystems; reactions are grouped by the KEGG pathway of their KEGG reaction, so a group may be only a fragment of its pathway. Arrows are two-way because the pipeline did not curate directions.

- H2O + dTDP-4-dehydro-6-deoxy-alpha-D-glucose ⇌ dTDP-alpha-D-glucose in the intracellular. dTDPglucose 4,6-hydro-lyase (EC 4.2.1.46), encoded by Mex_1p0141 or Mex_1p2395 or Mex_1p4041 or Mex_1p4521 or MetaCyc_GBY6_136_MONOMER or MetaCyc_GBY6_142_MONOMER or MetaCyc_GBY6_2262_MONOMER or MetaCyc_GBY6_3818_MONOMER.